Ether lipid biosynthesis in Loxia curvirostra

Class: Glycerolipid metabolism. Proteins placed by automatic annotation (unreviewed entries).

Member: alkylglycerone-phosphate synthase (EC 2.5.1.26). Genes: Agps_0 (LOXCUR_R03124, A0A7K7ISR2), Agps_1 (LOXCUR_R03126, A0A7K7ISW1), Agps_2 (LOXCUR_R03127, A0A7K7ITB9)
  a long chain fatty alcohol + a 1-acylglycerone 3-phosphate = a 1-O-alkylglycerone 3-phosphate + a long-chain fatty acid + H(+) [RHEA:36171]
